AMP biosynthesis via salvage pathway in Pseudoroseomonas cervicalis ATCC 49957

Class: Purine metabolism. Proteins placed by automatic annotation (unreviewed entries).

Sub-pathway: AMP from ADP
Step 1 of 1: adenylate kinase (EC 2.7.4.3). Genes: adk (HMPREF0731_2006, D5RLP5)
  AMP + ATP = 2 ADP [RHEA:12973]

Sub-pathway: AMP from adenine
Step 1 of 1: adenine phosphoribosyltransferase (EC 2.4.2.7). Genes: apt (HMPREF0731_2313, D5RMK2)
  AMP + diphosphate = 5-phospho-alpha-D-ribose 1-diphosphate + adenine [RHEA:16609]
